Pathway: Cell cycle - yeast - Cryptococcus decagattii
KEGG pathway cdec04111
Organism: Cryptococcus decagattii (Eukaryotes > Fungi > Basidiomycetes > Tremellomycetes)
The steps and any description are KEGG's general ones. This genome's genes are matched to them by orthology.
Class: Cellular Processes > Cell growth and death

[Interactions and regulation (reference wiring, genes placed by orthology)]
- IAS62_004041 activates IAS62_005333 by phosphorylation.
- IAS62_005333 dissociates from the complex of IAS62_001400 + IAS62_002358.
- The complex of IAS62_001400 + IAS62_002358 activates the complex of IAS62_001400 + IAS62_002358 + IAS62_004448.
- The complex of IAS62_001400 + IAS62_002358 + IAS62_004448 inhibits the complex of IAS62_004376 group (IAS62_004376, IAS62_005975, IAS62_003407, IAS62_002468, IAS62_001405, IAS62_004349, IAS62_000956, IAS62_003964, IAS62_002001) + IAS62_002358.
- The complex of IAS62_004376 group + IAS62_002358 inhibits IAS62_002952 by ubiquitination.
- IAS62_002302 binds IAS62_002181.
- The complex of IAS62_001597/IAS62_006375/IAS62_002074 + IAS62_001740/IAS62_002601 inhibits IAS62_000133/IAS62_000140 by ubiquitination.
- IAS62_000133/IAS62_000140 binds IAS62_004388 group (IAS62_004388, IAS62_004860, IAS62_005815, IAS62_003419).
- IAS62_004388 group binds IAS62_002298 group (IAS62_002298, IAS62_003880, IAS62_005816, IAS62_002813, IAS62_003628, IAS62_002211).
- The complex of IAS62_002958 + IAS62_004448 activates IAS62_002358 by phosphorylation.
- IAS62_004448 activates the complex of IAS62_001400 + IAS62_002358 + IAS62_004448.
- IAS62_001373 acts indirectly on the complex of IAS62_006208 + IAS62_002766.
- IAS62_001373 activates IAS62_000133/IAS62_000140 by phosphorylation.
- IAS62_001465 activates IAS62_001373 by dephosphorylation.
- IAS62_003849/IAS62_003944 binds IAS62_001373.
- IAS62_003116 inhibits the complex of IAS62_000371 + IAS62_003318 + IAS62_000510 + IAS62_001619.
- IAS62_004579 binds IAS62_002298 group.
- IAS62_001800/IAS62_001801 activates IAS62_002298 group by phosphorylation.
- The complex of IAS62_001597/IAS62_006375/IAS62_002074 + IAS62_003931 inhibits IAS62_002783/IAS62_002974 by ubiquitination.
- IAS62_002783/IAS62_002974 inhibits the complex of IAS62_001373 + IAS62_000016/IAS62_004290 by phosphorylation.
- IAS62_001086 inhibits IAS62_002783/IAS62_002974 by phosphorylation.
- The complex of IAS62_004376 group + IAS62_002952 inhibits IAS62_000016/IAS62_004290 by ubiquitination.
- The complex of IAS62_004387 + IAS62_003910/IAS62_005576 activates IAS62_001942 by phosphorylation.
- IAS62_001942 activates IAS62_002952 by dephosphorylation.

[Genes]
- IAS62_002958 (89989731): checkpoint serine/threonine-protein kinase [K02178; EC 2.7.11.1]
- IAS62_004448 (89991220): cell cycle arrest protein BUB3 [K02180]
- IAS62_002298 (89989072): DNA replication licensing factor MCM5 [K02209; EC 5.6.2.3]
- IAS62_003880 (89990652): DNA replication licensing factor MCM7 [K02210; EC 5.6.2.3]
- IAS62_005816 (89992585): DNA replication licensing factor MCM4 [K02212; EC 5.6.2.3]
- IAS62_000133 (89986909): cell division control protein 6 [K02213]
- IAS62_000140 (89986916): cell division control protein 6 [K02213]
- IAS62_001800 (89988574): cell division control protein 7 [K02214; EC 2.7.11.1]
- IAS62_001801 (89988575): cell division control protein 7 [K02214; EC 2.7.11.1]
- IAS62_002979 (89989752): serine/threonine-protein kinase CHEK1 [K02216; EC 2.7.11.1]
- IAS62_003849 (89990621): cyclin-dependent kinase regulatory subunit CKS1 [K02219]
- IAS62_003944 (89990716): cyclin-dependent kinase regulatory subunit CKS1 [K02219]
- IAS62_003116 (89989889): separase [K02365; EC 3.4.22.49]
- IAS62_001086 (89987861): type II protein arginine methyltransferase [K02516; EC 2.1.1.320]
- IAS62_001400 (89988175): mitotic spindle assembly checkpoint protein MAD2 [K02537]
- IAS62_002813 (89989586): DNA replication licensing factor MCM2 [K02540; EC 5.6.2.3]
- IAS62_003628 (89990400): DNA replication licensing factor MCM3 [K02541; EC 5.6.2.3]
- IAS62_002211 (89988985): DNA replication licensing factor MCM6 [K02542; EC 5.6.2.3]
- IAS62_001465 (89988240): M-phase inducer tyrosine phosphatase [K02555; EC 3.1.3.48]
- IAS62_004388 (89991160): origin recognition complex subunit 1 [K02603]
- IAS62_004860 (89991631): origin recognition complex subunit 2 [K02604]
- IAS62_005815 (89992584): origin recognition complex subunit 4 [K02606]
- IAS62_003419 (89990191): origin recognition complex subunit 5 [K02607]
- IAS62_002302 (89989076): cell cycle checkpoint protein [K02830; EC 3.1.11.2]
- IAS62_001597 (89988372): S-phase kinase-associated protein 1 [K03094]
- IAS62_002783 (89989556): mitosis inhibitor protein kinase SWE1 [K03114; EC 2.7.11.1]
- IAS62_002974 (89989747): mitosis inhibitor protein kinase SWE1 [K03114; EC 2.7.11.1]
- IAS62_006375 (89993143): cullin 1 [K03347]
- IAS62_004376 (89991148): anaphase-promoting complex subunit 1 [K03348]
- IAS62_005975 (89992744): anaphase-promoting complex subunit 2 [K03349]
- IAS62_003407 (89990179): anaphase-promoting complex subunit 3 [K03350]
- IAS62_002468 (89989241): anaphase-promoting complex subunit 4 [K03351]
- IAS62_001405 (89988180): anaphase-promoting complex subunit 5 [K03352]
- IAS62_004349 (89991121): anaphase-promoting complex subunit 6 [K03353]
- IAS62_000956 (89987731): anaphase-promoting complex subunit 8 [K03355]
- IAS62_003964 (89990736): anaphase-promoting complex subunit 10 [K03357]
- IAS62_002001 (89988775): anaphase-promoting complex subunit 11 [K03358]
- IAS62_005388 (89992158): F-box and leucine-rich repeat protein GRR1 [K03360]
- IAS62_001740 (89988514): F-box and WD-40 domain protein CDC4 [K03361]
- IAS62_002601 (89989374): F-box and WD-40 domain protein CDC4 [K03361]
- IAS62_002358 (89989131): cell division cycle 20, cofactor of APC complex [K03363]
- IAS62_002952 (89989725): cell division cycle 20-like protein 1, cofactor of APC complex [K03364]
- IAS62_005788 (89992557): serine/threonine-protein phosphatase 2A regulatory subunit A [K03456]
- IAS62_002074 (89988848): E3 ubiquitin-protein ligase RBX1 [K03868; EC 2.3.2.32]
- IAS62_004042 (89990814): serine/threonine-protein phosphatase 2A regulatory subunit B [K04354]
- IAS62_004685 (89991457): mitogen-activated protein kinase 1/3 [K04371; EC 2.7.11.24]
- IAS62_004706 (89991478): mitogen-activated protein kinase 1/3 [K04371; EC 2.7.11.24]
- IAS62_004370 (89991142): serine/threonine-protein phosphatase 2A catalytic subunit [K04382; EC 3.1.3.16]
- IAS62_001373 (89988148): cyclin-dependent kinase [K04563; EC 2.7.11.22]
- IAS62_004579 (89991351): cell division control protein 45 [K06628]
- IAS62_003318 (89990091): structural maintenance of chromosome 1 [K06636]
- IAS62_001942 (89988716): cell division cycle 14 [K06639; EC 3.1.3.16, 3.1.3.48]
- IAS62_006208 (89992977): negative regulator of the PHO system [K06655; EC 2.7.11.22]
- IAS62_002766 (89989539): PHO85 cyclin-1 [K06656]
- IAS62_002181 (89988955): cell cycle checkpoint protein [K06662]
- IAS62_000371 (89987147): structural maintenance of chromosome 3 (chondroitin sulfate proteoglycan 6) [K06669]
- IAS62_000510 (89987286): cohesin complex subunit SCC1 [K06670]
- IAS62_001619 (89988393): cohesin complex subunit SA-1/2 [K06671]
- IAS62_001893 (89988667): cohesin loading factor subunit SCC2 [K06672]
- IAS62_002997 (89989770): structural maintenance of chromosome 2 [K06674]
- IAS62_004637 (89991409): structural maintenance of chromosome 4 [K06675]
- IAS62_000834 (89987610): condensin complex subunit 2 [K06676]
- IAS62_005024 (89991795): condensin complex subunit 1 [K06677]
- IAS62_005333 (89992103): mitotic spindle assembly checkpoint protein MAD1 [K06679]
- IAS62_004387 (89991159): cell cycle protein kinase DBF2 [K06684; EC 2.7.11.-]
- IAS62_003910 (89990682): MOB kinase activator 1 [K06685]
- IAS62_005576 (89992346): MOB kinase activator 1 [K06685]
- IAS62_004041 (89990813): serine/threonine-protein kinase TTK/MPS1 [K08866; EC 2.7.12.1]
- IAS62_003931 (89990703): F-box and WD-40 domain protein MET30 [K10259]
- IAS62_000897 (89987672): mediator of replication checkpoint protein 1 [K11272]
- IAS62_006479 (89993247): pheromone receptor transcription factor [K12412]
- IAS62_006079 (89992848): dual specificity tyrosine-phosphorylation-regulated kinase 2/3/4 [K18669; EC 2.7.12.1]
- IAS62_000016 (89986792): G2/mitotic-specific cyclin 2 [K23469]
- IAS62_004290 (89991062): G2/mitotic-specific cyclin 2 [K23469]
